SRC: predicted functional interactions
Reactome functional interaction network. Organism: Homo sapiens.

SRC has a predicted functional interaction (classifier score) with ARHGAP1 (0.91), BRAF (0.91), CCND1 (0.88), DNM2 (0.92), DOK2 (0.94), EFS (0.93), FLNA (0.90), FLT3 (0.88), GRK2 (0.91), GSN (0.91), INS (0.90), KHDRBS1 (0.95), LCP2 (0.88), OSTF1 (0.93), PIK3R3 (0.91), PSMB9 (0.91), PTPN6 (0.95), SH3BP2 (0.93), SHROOM2 (0.91), SNX17 (0.91), SOCS1 (0.88), SRCIN1 (0.91), TRPC6 (0.94), TYRO3 (0.89), USP8 (0.91).